fondaparinux pharmacodynamics pathway
Canis lupus familiaris, Rat Genome Database Pathway Ontology annotations

The pathway of fondaparinux-target interaction and of the biochemical or physiological responses to drug. Fondaparinux is a synthetic pentasaccharide factor Xa inhibitor. Genetic variations can cause differences in the response of the organism to the drug.

Identifier: PW:0002437
Parent terms: is a fondaparinux drug pathway
Evidence codes: ISO sequence orthology

Genes annotated directly: ISO from SMPDB (21):
COL1A1, F10, F11, F12, F13A1, F13B, F2, F3, F5, F7, F8, F9, FGA, FGB, FGG, GGCX, KLKB1, PLAT, PLG, SERPINC1, VKORC1
